EMBL GEMs Lactobacillus uvarum DSM 19971: Membrane bioenergetics
Organism: Lactobacillus uvarum DSM 19971
3 reactions and 4 genes.
The model file names no subsystems; reactions are grouped by the subsystem or pathway that their identifiers have in BiGG, VMH, KEGG or MetaCyc, so a group may be only a fragment of its pathway.

reaction | equation | compartment | EC | gene rule | PMID
FMN reductase  NADPH dependent | FMN + H+ + NADPH → NADP+ + Flavin mononucleotide reduced | cytosol | - | WP_057738275.1 | -
Menaquinol oxidase  71 protons | 2 H+ [cytosol] + 0.5 O2 [cytosol] + Menaquinol 7 [cytosol] → H2O [cytosol] + 2 H+ [extracellular space] + Menaquinone 7 [cytosol] | several | - | WP_057736416.1 and WP_057736417.1 | -
NADH dehydrogenase  Menaquinone 7  no proton | H+ + NADH + Menaquinone 7 → NAD+ + Menaquinol 7 | cytosol | - | WP_057736422.1 | -